Galactose metabolism in Streptomyces glauciniger CGMCC 4 1858
Subsystem of EMBL GEMs Streptomyces glauciniger CGMCC 4 1858, a genome-scale metabolic model of Streptomyces glauciniger CGMCC 4 1858. It holds 4 reactions and 3 genes.
The model file names no subsystems; reactions are grouped by the subsystem or pathway that their identifiers have in BiGG, VMH, KEGG or MetaCyc, so a group may be only a fragment of its pathway.

1. Galactose 1 phosphate uridylyltransferase, EC 2.7.7.64
   Alpha-D-Galactose 1-phosphate + H+ + UTP <-> Diphosphate + UDPgalactose  (cytosol)
   Genes: WP_089222319.1

2. Raffinose galactohydrolase, EC 3.2.1.22
   H2O + Raffinose -> D-Galactose + Sucrose  (cytosol)
   Genes: WP_089223934.1

3. Beta-glucuronidase (tryptophanyl)
   H2O + Tryptophanyl-beta-D-glucuronide -> D-Glucuronate + H+ + L-Tryptophan  (cytosol)
   Genes: WP_089223674.1

4. Glucuronosyltransferase (tryptophanyl)
   L-Tryptophan + UDP-D-glucuronate <-> UDP + Tryptophanyl-beta-D-glucuronide  (cytosol)

Genes: WP_089222319.1, WP_089223674.1, WP_089223934.1